D-ribose degradation in Bifidobacterium moraviense

Class: Carbohydrate metabolism. Proteins placed by automatic annotation (unreviewed entries).

Sub-pathway: D-ribose 5-phosphate from beta-D-ribopyranose
Step 2 of 2: ribokinase (EC 2.7.1.15). Genes: rbsK (G1C96_0942, A0A7Y0F1P5)
  D-ribose + ATP = D-ribose 5-phosphate + ADP + H(+) [RHEA:13697]
